Tetrahydrofolate biosynthesis in Dokdonia sinensis

Class: Cofactor biosynthesis. Proteins placed by automatic annotation (unreviewed entries).

Sub-pathway: 2-amino-4-hydroxy-6-hydroxymethyl-7,8-dihydropteridine diphosphate from 7,8-dihydroneopterin triphosphate
Step 3 of 4: dihydroneopterin aldolase (EC 4.1.2.25). Genes: folB (EAX61_02110, A0A3M0GDG9)
  7,8-dihydroneopterin = 6-hydroxymethyl-7,8-dihydropterin + glycolaldehyde [RHEA:10540]

Sub-pathway: 7,8-dihydrofolate from 2-amino-4-hydroxy-6-hydroxymethyl-7,8-dihydropteridine diphosphate and 4-aminobenzoate
Step 1 of 2: dihydropteroate synthase (EC 2.5.1.15). Genes: folP (EAX61_06240, A0A3M0GHL0)
  (7,8-dihydropterin-6-yl)methyl diphosphate + 4-aminobenzoate = 7,8-dihydropteroate + diphosphate [RHEA:19949]

Sub-pathway: 5,6,7,8-tetrahydrofolate from 7,8-dihydrofolate
Step 1 of 1: dihydrofolate reductase (EC 1.5.1.3). Genes: EAX61_04400 (A0A3M0GEB6)
  (6S)-5,6,7,8-tetrahydrofolate + NADP(+) = 7,8-dihydrofolate + NADPH + H(+) [RHEA:15009]

Not placed at a step:
Other members. Genes: folK (EAX61_13965, A0A3M0G3P9)
